One subsystem of 16bestgem Undaria pinnatifida, a genome-scale metabolic model of Undaria pinnatifida: 7 reactions and 44 genes.

1. 2-Phospho-D-glycerate hydro-lyase
   2-phospho-D-glycerate ⇌ phosphoenolpyruvate + H2O  (cytosol)
   Genes: (UNPIN0009CG0190) or (UNPIN0191CG0190) or (UNPIN0021CG0580) or (UNPIN0836CG0020)

2. ATP:pyruvate O2-phosphotransferase
   H+ + phosphoenolpyruvate + ADP → pyruvate + ATP  (cytosol)
   Genes: (UNPIN0138CG0280) or (UNPIN0091CG0030) or (UNPIN0191CG0170) or (UNPIN0004CG0580) or (UNPIN3599CG0020) or (UNPIN1292CG0050)

3. 2-Phospho-D-glycerate 2,3-phosphomutase
   2-phospho-D-glycerate ⇌ 3-phospho-D-glycerate  (cytosol)
   Genes: (UNPIN1510CG0010) or (UNPIN0216CG0140) or (UNPIN0268CG0170) or (UNPIN0123CG0050 and UNPIN0798CG0030) or (UNPIN3077CG0030 and UNPIN0136CG0330) or (UNPIN2318CG0010) or (UNPIN0123CG0050) or (UNPIN0006CG0300) or (UNPIN0063CG0310 and UNPIN2820CG0010) or (UNPIN0306CG0050) or (UNPIN0019CG0540)

4. 1,6-Diphosphofructose aldolase
   β-D-fructofuranose 1,6-bisphosphate ⇌ D-glyceraldehyde 3-phosphate + glycerone phosphate  (cytosol)
   Genes: (UNPIN1258CG0050 and UNPIN1492CG0040 and UNPIN1159CG0030) or (UNPIN2315CG0030) or (UNPIN0294CG0050) or (UNPIN0384CG0130) or (UNPIN0211CG0270) or (UNPIN0026CG0150) or (UNPIN0001CG1430) or (UNPIN0059CG0310) or (UNPIN0348CG0010) or (UNPIN0279CG0180) or (UNPIN1976CG0010)

5. D-Glyceraldehyde-3-phosphate ketol-isomerase
   D-glyceraldehyde 3-phosphate ⇌ glycerone phosphate  (cytosol)
   Genes: (UNPIN0121CG0030) or (UNPIN0174CG0090)

6. beta-D-Glucose 6-phosphate ketol-isomerase
   α-D-glucose 6-phosphate ⇌ β-D-fructofuranose 6-phosphate  (cytosol)
   Genes: (UNPIN0170CG0110 and UNPIN0170CG0100) or (UNPIN0170CG0110) or (UNPIN0134CG0120) or (UNPIN0140CG0010) or (UNPIN0170CG0110 and UNPIN0170CG0100 and UNPIN0134CG0120) or (UNPIN0767CG0040) or (UNPIN0170CG0100)

7. ADP:D-glucose 6-phosphotransferase
   D-glucopyranose + ADP → D-glucopyranose 6-phosphate + AMP + H+  (cytosol)
   Genes: UNPIN0903CG0050

Genes: UNPIN0009CG0190, UNPIN0191CG0190, UNPIN0021CG0580, UNPIN0836CG0020, UNPIN1510CG0010, UNPIN0216CG0140, UNPIN0268CG0170, UNPIN0123CG0050, UNPIN0798CG0030, UNPIN3077CG0030, UNPIN0136CG0330, UNPIN2318CG0010, UNPIN0006CG0300, UNPIN0063CG0310, UNPIN2820CG0010, UNPIN0306CG0050, UNPIN0019CG0540, UNPIN1258CG0050, UNPIN1492CG0040, UNPIN1159CG0030, UNPIN2315CG0030, UNPIN0294CG0050, UNPIN0384CG0130, UNPIN0211CG0270, UNPIN0026CG0150, UNPIN0001CG1430, UNPIN0059CG0310, UNPIN0348CG0010, UNPIN0279CG0180, UNPIN1976CG0010, UNPIN0138CG0280, UNPIN0091CG0030, UNPIN0191CG0170, UNPIN0004CG0580, UNPIN3599CG0020, UNPIN1292CG0050, UNPIN0170CG0110, UNPIN0170CG0100, UNPIN0134CG0120, UNPIN0140CG0010, UNPIN0767CG0040, UNPIN0903CG0050, UNPIN0121CG0030, UNPIN0174CG0090

Subsystem: glycolysis V (Pyrococcus)